Organism: Oropetium thomaeum
Source: MapMan bin assignment (PLAZA 5.0)

Genes assigned to this bin (1):
- Ot_Chr6_g12108

MapMan bin: Amino acid metabolism > degradation > threonine > threonine aldolase
Identifier: 4.2.5.1
Parent bin: Amino acid metabolism > degradation > threonine
